L-methionine biosynthesis via salvage pathway in Litomosoides sigmodontis

Class: Amino-acid biosynthesis. Proteins placed by automatic annotation (unreviewed entries).

Sub-pathway: S-methyl-5-thio-alpha-D-ribose 1-phosphate from S-methyl-5'-thioadenosine (phosphorylase route)
Step 1 of 1: S-methyl-5'-thioadenosine phosphorylase (EC 2.4.2.28). Genes: NLS_LOCUS3694 (A0A3P6SNS6)
  S-methyl-5'-thioadenosine + phosphate = 5-(methylsulfanyl)-alpha-D-ribose 1-phosphate + adenine [RHEA:11852]
